Glycogen biosynthesis in Kineosphaera limosa NBRC 100340

Class: Glycan biosynthesis. Proteins placed by automatic annotation (unreviewed entries).

Member: glucose-1-phosphate adenylyltransferase (EC 2.7.7.27). Genes: glgC (KILIM_005_01170, K6W5Q0)
  alpha-D-glucose 1-phosphate + ATP + H(+) = ADP-alpha-D-glucose + diphosphate [RHEA:12120]
Member: maltokinase (EC 2.7.1.175). Genes: glgB (KILIM_025_00310, K6XA38)
  D-maltose + ATP = alpha-maltose 1-phosphate + ADP + H(+) [RHEA:31915]
